Organism: Niabella ginsenosidivorans. Proteins placed by automatic annotation (unreviewed entries).

Sub-pathway: 5,6,7,8-tetrahydrofolate from 7,8-dihydrofolate
Step 1 of 1: dihydrofolate reductase (EC 1.5.1.3). Genes: A8C56_08280 (A0A1A9I882)
  (6S)-5,6,7,8-tetrahydrofolate + NADP(+) = 7,8-dihydrofolate + NADPH + H(+) [RHEA:15009]

Not placed at a step:
Other members. Genes: A8C56_03320 (A0A1A9HY15)

Pathway: tetrahydrofolate biosynthesis (cofactor biosynthesis) in Niabella ginsenosidivorans.
